MapMan bin: Cell wall organisation > cutin and suberin > export > cuticular lipid transfer accessory factor (LTPG)
Species: Solanum tuberosum
Database: MapMan bin assignment (PLAZA 5.0)
Identifier: 21.9.4.4
Parent bin: Cell wall organisation > cutin and suberin > export

Genes assigned to this bin (1):
- LOC102589672 (non-specific lipid transfer protein GPI-anchored 1)
